Murein Biosynthesis in Chryseobacterium molle DSM 18016
Subsystem of EMBL GEMs Chryseobacterium molle DSM 18016, a genome-scale metabolic model of Chryseobacterium molle DSM 18016. It holds 11 reactions and 6 genes.
The model file names no subsystems; reactions are grouped by the subsystem or pathway that their identifiers have in BiGG, VMH, KEGG or MetaCyc, so a group may be only a fragment of its pathway.

reaction | equation | compartment | EC | gene rule | PMID
MDDCP5pp: Murein D,D-carboxypeptidase (murein5p3p) (periplasm) | H2O + Two linked disacharide pentapeptide and tripeptide murein units (uncrosslinked, middle of chain) -> D-Alanine + Two linked disacharide tetrapeptide and tripeptide murein units (uncrosslinked, middle of chain) | periplasm | 3.4.16.4 | WP_072997155.1 or WP_072999018.1 | -
MPTG: Murein polymerizing transglycosylase | 2 Undecaprenyl-diphospho-N-acetylmuramoyl-(N-acetylglucosamine)-L-ala-D-glu-meso-2,6-diaminopimeloyl-D-ala-D-ala [cytosol] -> 2 H+ [cytosol] + 2 Undecaprenyl diphosphate [cytosol] + Two linked disacharide pentapeptide murein units (uncrosslinked, middle of chain) [periplasm] | several | - | WP_072996975.1 or WP_072997010.1 or WP_072999311.1 | -
MCTP1App: Murein crosslinking transpeptidase 1A:(A2pm->D-ala) (periplasm) | Two linked disacharide pentapeptide murein units (uncrosslinked, middle of chain) -> D-Alanine + Two disacharide linked murein units, pentapeptide crosslinked tetrapeptide (A2pm->D-ala) (middle of chain) | periplasm | - | WP_072996929.1 or WP_072996975.1 | -
MDDCP1pp: Murein D,D-carboxypeptidase (murein5px4p) (periplasm) | H2O + Two disacharide linked murein units, pentapeptide crosslinked tetrapeptide (A2pm->D-ala) (middle of chain) -> D-Alanine + Two disacharide linked murein units, tetrapeptide corsslinked tetrapeptide (A2pm->D-ala) (middle of chain) | periplasm | 3.4.16.4 | WP_072997155.1 or WP_072999018.1 | -
MCTP1Bpp: Murein crosslinking transpeptidase 1B:(A2pm->A2pm) (periplasm) | Two linked disacharide pentapeptide murein units (uncrosslinked, middle of chain) -> D-Alanyl-D-alanine + Two disacharide linked murein units, pentapeptide corsslinked tripeptide (A2pm->A2pm) (middle of chain) | periplasm | - | WP_072996929.1 or WP_072996975.1 | -
MDDCP3pp: Murein D,D-carboxypeptidase (murein5p5p) (periplasm) | H2O + Two linked disacharide pentapeptide murein units (uncrosslinked, middle of chain) -> D-Alanine + Two linked disacharide pentapeptide and tetrapeptide murein units (uncrosslinked, middle of chain) | periplasm | 3.4.16.4 | WP_072997155.1 or WP_072999018.1 | -
MDDCP4pp: Murein D,D-carboxypeptidase (murein5p4p) (periplasm) | H2O + Two linked disacharide pentapeptide and tetrapeptide murein units (uncrosslinked, middle of chain) -> D-Alanine + Two linked disacharide tetrapeptide murein units (uncrosslinked, middle of chain) | periplasm | 3.4.16.4 | WP_072997155.1 or WP_072999018.1 | -
MLDCP1Bpp: Murein L,D-carboxypeptidase (murein4p4p) (periplasm) | H2O + Two linked disacharide tetrapeptide murein units (uncrosslinked, middle of chain) -> D-Alanine + Two linked disacharide tetrapeptide and tripeptide murein units (uncrosslinked, middle of chain) | periplasm | 3.4.17.13 | - | -
MPTG2: Murein polymerizing transglycosylase 2 (three linked units) | Undecaprenyl-diphospho-N-acetylmuramoyl-(N-acetylglucosamine)-L-ala-D-glu-meso-2,6-diaminopimeloyl-D-ala-D-ala [cytosol] + Two linked disacharide pentapeptide murein units (uncrosslinked, middle of chain) [periplasm] -> H+ [cytosol] + Undecaprenyl diphosphate [cytosol] + Three linked disacharide pentapeptide murein units (uncrosslinked, middle of chain) [periplasm] | several | - | WP_072996975.1 or WP_072999311.1 | -
MCTP2App: Murein crosslinking transpeptidase 1A:(A2pm->D-ala) (periplasm) | Three linked disacharide pentapeptide murein units (uncrosslinked, middle of chain) -> 2 D-Alanine + Three disacharide linked murein units (pentapeptide crosslinked tetrapeptide (A2pm->D-ala) tetrapeptide corsslinked tetrapeptide (A2pm->D-ala)) (middle of chain) | periplasm | - | WP_072996929.1 or WP_072996975.1 | -
MDDCP2pp: Murein D,D-carboxypeptidase (murein5px4px4p) (periplasm) | H2O + Three disacharide linked murein units (pentapeptide crosslinked tetrapeptide (A2pm->D-ala) tetrapeptide corsslinked tetrapeptide (A2pm->D-ala)) (middle of chain) -> D-Alanine + Three disacharide linked murein units (tetrapeptide crosslinked tetrapeptide (A2pm->D-ala) & tetrapeptide corsslinked tetrapeptide (A2pm->D-ala)) (middle of chain) | periplasm | 3.4.16.4 | WP_072997155.1 or WP_072999018.1 | -

Genes: WP_072996929.1, WP_072996975.1, WP_072997155.1, WP_072999018.1, WP_072997010.1, WP_072999311.1